EMBL GEMs Treponema phagedenis 4A: PHAs Metabolism
Organism: Treponema phagedenis 4A
6 reactions.
The model file names no subsystems; reactions are grouped by the subsystem or pathway that their identifiers have in BiGG, VMH, KEGG or MetaCyc, so a group may be only a fragment of its pathway.

reaction | equation | compartment | EC | gene rule | PMID
3HAACOAT120: 3 Hydroxyacyl ACPCoA Transacylase | (R)-3-Hydroxydodecanoyl-[acyl-carrier protein] + CoA ⇌ Acyl carrier protein + (R)-3-Hydroxydodecanoyl-CoA | cytosol | - | - | -
3HAACOAT140: 3 Hydroxyacyl ACPCoA Transacylase | (R)-3-Hydroxytetradecanoyl-[acyl-carrier protein] + CoA ⇌ Acyl carrier protein + (R)-3-hydroxytetradecanoyl-coa | cytosol | - | - | -
3HAACOAT80: 3 Hydroxyacyl ACPCoA Transacylase | (R)-3-Hydroxyoctanoyl-[acyl-carrier protein] + CoA ⇌ Acyl carrier protein + (R)-Hydroxyoctanoyl-CoA | cytosol | - | - | -
RHACOAR80: 3R  3 Hydroxyacyl CoANADP oxidoreductase | 3-Oxooctanoyl-CoA + H+ + NADPH ⇌ NADP+ + (R)-Hydroxyoctanoyl-CoA | cytosol | 1.1.1.36 | - | -
RHACOAR140: 3R  3 Hydroxyacyl CoANADP oxidoreductase | 3-Oxotetradecanoyl-CoA + H+ + NADPH ⇌ NADP+ + (R)-3-hydroxytetradecanoyl-coa | cytosol | 1.1.1.36 | - | -
RHACOAR120: R  Hydroxyacyl CoANADP oxidoreductase | 3-Oxododecanoyl-CoA + H+ + NADPH ⇌ NADP+ + (R)-3-Hydroxydodecanoyl-CoA | cytosol | - | - | -